Organism: Mus musculus (translated from human by orthology)
Evidence: text mining, prediction, high-throughput screens or automatic expansion of pathway diagrams; not curated as such by hand

Text-mined or predicted regulation:
1. Nfe2l2 (Nuclear factor erythroid 2-related factor 2) induces transcription of [this gene product] [ExTRI; PMID 15655294, 16426233, 20887713]
2. Transcription factors without a cited paper, each regulates transcription of [this gene product]: Ctcf, Elk4, Gabpa, Myc, Tbp, Yy1 [ENCODE-proximal]; E2f4, Egr1, Ets1, Fos, Stat1 [PAZAR, DoRothEA confidence D]

Target: Vps52
Identifier: Q8C754
Protein name: Vacuolar protein sorting-associated protein 52 homolog